Phospholipid metabolism in Roseinatronobacter thiooxidans

Class: Lipid metabolism. Proteins placed by automatic annotation (unreviewed entries).

Member: acyl phosphate:glycerol-3-phosphate acyltransferase (EC 2.3.1.275). Genes: plsY (LY56_03059, A0A2W7PW60)
  an acyl phosphate + sn-glycerol 3-phosphate = a 1-acyl-sn-glycero-3-phosphate + phosphate [RHEA:34075]
Member: phosphate acyltransferase (EC 2.3.1.274). Genes: plsX (LY56_00346, A0A2W7QLM1)
  a fatty acyl-[ACP] + phosphate = an acyl phosphate + holo-[ACP] [RHEA:42292]
